Organism: Centipeda timonae. Proteins placed by automatic annotation (unreviewed entries).

Member: tRNA (guanine(46)-N(7))-methyltransferase (EC 2.1.1.33). Genes: trmB (H1B31_04955, A0A7G7VMD2)
  guanosine(46) in tRNA + S-adenosyl-L-methionine = N(7)-methylguanosine(46) in tRNA + S-adenosyl-L-homocysteine [RHEA:42708]

Pathway: N(7)-methylguanine-tRNA biosynthesis (trna modification) in Centipeda timonae.
